L-valine biosynthesis in Allopseudospirillum japonicum

Class: Amino-acid biosynthesis. Proteins placed by automatic annotation (unreviewed entries).

Sub-pathway: L-valine from pyruvate
Step 1 of 4: acetolactate synthase (EC 2.2.1.6). Genes: SAMN05421831_1154 (A0A1H6U617), SAMN05421831_1153 (A0A1H6U8E5)
  2 pyruvate + H(+) = (2S)-2-acetolactate + CO2 [RHEA:25249]
Step 2 of 4: ketol-acid reductoisomerase (NADP(+)) (EC 1.1.1.86); ketol-acid reductoisomerase [NAD(P)(+)] (EC 1.1.1.383). Genes: ilvC (SAMN05421831_1152, A0A1H6UAX3)
  (2R)-2,3-dihydroxy-3-methylbutanoate + NADP(+) = (2S)-2-acetolactate + NADPH + H(+) [RHEA:22068]
  (2R,3R)-2,3-dihydroxy-3-methylpentanoate + NADP(+) = (S)-2-ethyl-2-hydroxy-3-oxobutanoate + NADPH + H(+) [RHEA:13493]
Step 3 of 4: dihydroxy-acid dehydratase (EC 4.2.1.9). Genes: ilvD (SAMN05421831_110110, A0A1H6TRD9)
  (2R)-2,3-dihydroxy-3-methylbutanoate = 3-methyl-2-oxobutanoate + H2O [RHEA:24809]
  (2R,3R)-2,3-dihydroxy-3-methylpentanoate = (S)-3-methyl-2-oxopentanoate + H2O [RHEA:27694]
Step 4 of 4: branched-chain-amino-acid transaminase (EC 2.6.1.42). Genes: ilvE (SAMN05421831_102312, A0A1H6R5V7)
  L-isoleucine + 2-oxoglutarate = (S)-3-methyl-2-oxopentanoate + L-glutamate [RHEA:24801]
  L-valine + 2-oxoglutarate = 3-methyl-2-oxobutanoate + L-glutamate [RHEA:24813]
  L-leucine + 2-oxoglutarate = 4-methyl-2-oxopentanoate + L-glutamate [RHEA:18321]
